16bestgem Pylaiella littoralis: pyruvate fermentation to isobutanol (engineered)
Organism: Pylaiella littoralis
3 reactions and 4 genes.

- H+ + 2 pyruvate -> CO2 + (S)-2-acetolactate in the cytosol. (S)-2-acetolactate pyruvate-lyase (carboxylating), encoded by P_littoralis_Contig172_2_1.
- (S)-2-acetolactate + NADPH + H+ -> (2R)-2,3-dihydroxy-3-methylbutanoate + NADP+ in the cytosol. (R)-2,3-Dihydroxy-3-methylbutanoate:NADP+ oxidoreductase (isomerizing), encoded by (P_littoralis_Contig74_66_4) or (P_littoralis_Contig18_91_2).
- (2R)-2,3-dihydroxy-3-methylbutanoate -> 3-methyl-2-oxobutanoate + H2O in the cytosol. (R)-2,3-Dihydroxy-3-methylbutanoate hydro-lyase, encoded by P_littoralis_Contig70_107_1.